UMP biosynthesis via salvage pathway in Actinomadura rudentiformis

Class: Pyrimidine metabolism. Proteins placed by automatic annotation (unreviewed entries).

Sub-pathway: UMP from uracil
Step 1 of 1: uracil phosphoribosyltransferase (EC 2.4.2.9). Genes: upp (F8566_43650, A0A6H9YBV4)
  UMP + diphosphate = 5-phospho-alpha-D-ribose 1-diphosphate + uracil [RHEA:13017]
